# Fanconi anemia pathway - Argiope bruennichi (wasp spider)
KEGG pathway abru03460
Organism: Argiope bruennichi (wasp spider) (Eukaryotes > Animals > other Arthropods > Chelicerates)
The steps and any description are KEGG's general ones. This genome's genes are matched to them by orthology.
Class: Genetic Information Processing > Replication and repair

[Interactions and regulation (reference wiring, genes placed by orthology)]
* 129960043 [ATR] phosphorylates FANCI.
* The complex of 129963494 [USP1] + 129960025 [WDR48] inhibits 129963682 [FANCL].
* 129984412 [FAAP24] binds 129972958 [TELO2].
* 129972958 [TELO2] activates 129960043 [ATR].
* The complex of 129963682 [FANCL] + 129967115 [UBE2T] + 129968481 [APITD1]/129963457 [STRA13] + 129984412 [FAAP24] + 129988258 [HES1]/129988790 [HES1]/129989401 [HES1] + 129962696 [FANCF] ubiquitinates FANCI and Fancd2.
* Fancd2 activates 129987500 [FAN1].
* 129987500 [FAN1] activates the complex of Mlh1 + Pms2.
* The complex of 129957748 [BLM] + Top3alpha/Top3beta binds 129984264 [RFA1] group (129984264 [RFA1], 129972941 [RFA1], 129963264 [RFA2], 129963447 [RFA2], 129963895 [RPA3]).
* 129956386 [BRIP1] activates the complex of Mlh1 + Pms2.

[Genes]
* 129960043: serine/threonine-protein kinase ATR-like isoform X1 [K06640; EC 2.7.11.1]
* 129984412: Fanconi anemia core complex-associated protein 24-like [K10898]
* 129968481: centromere protein S-like isoform X1 [K11511]
* 129963457: centromere protein X-like [K15360]
* 129972958: telomere length regulation protein TEL2 homolog [K11137]
* 129988258: transcription factor HES-4-A-like [K06054]
* 129988790: transcription factor HES-1-A-like [K06054]
* 129989401: enhancer of split m7 protein-like [K06054]
* 129962696: uncharacterized protein LOC129962696 isoform X1 [K10893]
* 129963682: E3 ubiquitin-protein ligase FANCL-like isoform X1 [K10606; EC 2.3.2.27]
* 129960025: WD repeat-containing protein 48-like isoform X1 [K15361]
* 129963494: ubiquitin carboxyl-terminal hydrolase 1-like [K11832; EC 3.4.19.12]
* 129967115: ubiquitin-conjugating enzyme E2 T-like isoform X1 [K13960; EC 2.3.2.23]
* FANCI (129965751): Fanconi anemia group I protein-like [K10895]
* Fancd2 (129964228): Fanconi anemia group D2 protein-like [K10891]
* 129981480: DNA repair protein RAD51 homolog 3-like isoform X1 [K10870]
* spn-A (129981713): DNA repair protein RAD51 homolog A-like [K04482]
* 129956386: Fanconi anemia group J protein-like [K15362; EC 5.6.2.3]
* 129987500: fanconi-associated nuclease 1-like [K15363; EC 3.1.21.-, 3.1.4.1]
* Mlh1 (129975845): DNA mismatch repair protein Mlh1-like [K08734]
* Pms2 (129976574): mismatch repair endonuclease PMS2-like isoform X1 [K10858]
* Rev1 (129976464): DNA repair protein REV1-like isoform X1 [K03515; EC 2.7.7.-]
* DNApol-eta (129980550): DNA polymerase eta-like [K03509; EC 2.7.7.7]
* 129989386: DNA polymerase kappa-like [K03511; EC 2.7.7.7]
* Top3alpha (129988318): DNA topoisomerase 3-alpha-like [K03165; EC 5.6.2.1]
* Top3beta (129981311): DNA topoisomerase 3-beta-1-like isoform X1 [K03165; EC 5.6.2.1]
* 129957748: recQ-like DNA helicase BLM isoform X1 [K10901; EC 5.6.2.4]
* 129984264: replication protein A 70 kDa DNA-binding subunit-like [K07466]
* 129972941: replication protein A 70 kDa DNA-binding subunit-like [K07466]
* 129963264: replication protein A 32 kDa subunit-like [K10739]
* 129963447: replication protein A 32 kDa subunit-A-like [K10739]
* 129963895: replication protein A 14 kDa subunit-like [K10740]
* mus81 (129984830): crossover junction endonuclease MUS81-like isoform X1 [K08991; EC 3.1.22.-]
* mms4 (129957222): crossover junction endonuclease EME1-like [K10882; EC 3.1.22.-]
* mei-9 (129957085): DNA repair endonuclease XPF-like [K10848; EC 3.1.-.-]
* Ercc1 (129984224): DNA excision repair protein ERCC-1-like [K10849]
* slx1 (129959636): structure-specific endonuclease subunit slx1-like [K15078; EC 3.6.1.-]
